RIG-I-like receptor signaling pathway - Mus musculus (house mouse)
KEGG pathway mmu04622
Organism: Mus musculus (house mouse) (Eukaryotes > Animals > Mammals > Rodents)
Class: Organismal Systems > Immune system

Specific families of pattern recognition receptors are responsible for detecting viral pathogens and generating innate immune responses. Non-self RNA appearing in a cell as a result of intracellular viral replication is recognized by a family of cytosolic RNA helicases termed RIG-I-like receptors (RLRs). The RLR proteins include RIG-I, MDA5, and LGP2 and are expressed in both immune and nonimmune cells. Upon recognition of viral nucleic acids, RLRs recruit specific intracellular adaptor proteins to initiate signaling pathways that lead to the synthesis of type I interferon and other inflammatory cytokines, which are important for eliminating viruses.

[Interactions and regulation]
* Trim25/Trim80 activates Rigi by ubiquitination.
* Rigi activates Mavs.
* Mavs binds Traf3, Tradd, Traf2 and Traf6.
* Tradd binds Traf3, Tank and the complex of Fadd + Ripk1.
* Traf3 binds Tank.
* Traf2 activates Map3k7.
* Map3k7 indirectly activates Nfkb1/Rela and Mapk11 group (Mapk11, Mapk13, Mapk14, Mapk12).
* Nfkb1/Rela induces expression of Ifna1 group (Ifna1, Ifna11, Ifna2, Ifna4, Ifna5, Ifna6, Ifna7, Ifna9, Ifnab, Ifna13, Ifna16, Ifna15, Ifna12, Ifna14), Ifnb1, Ifne, Ifnk, Tnf, Il12a/Il12b and Cxcl10.
* Traf6 activates Map3k1.
* Map3k1 indirectly activates Nfkb1/Rela, Mapk10/Mapk8/Mapk9 and Mapk11 group.
* Cyld inhibits Rigi.
* Rnf125 inhibits Rigi by ubiquitination.
* Isg15 binds Rigi.
* The complex of Atg5 + Atg12 binds Rigi and Mavs.
* Sting1 binds Mavs.
* Sike1 inhibits Ikbke.
* D1Pas1/Ddx3x binds Tbk1.
* Pin1/Pin1rt1 binds Irf3.
* Irf3 induces expression of Ifna1 group, Ifnb1, Ifne and Ifnk.
* Adar inhibits RNA.
* Dhx58 inhibits Rigi.
* Dhx58 activates Ifih1.
* Ifih1 activates Mavs.
* Tkfc inhibits Ifih1.
* Rnf125 inhibits Ifih1 by ubiquitination.
* Znfx1 activates Mavs.
* Nlrx1 inhibits Mavs.
* Otud5 inhibits Traf3.
* The complex of Tank + Azi2 + Tbkbp1 activates Ikbkg.
* The complex of Ikbke + Tbk1 + Ikbkg activates Irf3 and Irf7 by phosphorylation.
* Irf7 induces expression of Ifna1 group, Ifnb1, Ifne and Ifnk.
* Fadd activates Casp8.
* Casp8 indirectly activates the complex of Chuk + Ikbkb + Ikbkg.
* Ikbkb phosphorylates Nfkbia/Nfkbib.
* Nfkbia/Nfkbib dissociates from Nfkb1/Rela.

[Genes]
* Isg15 (100038882): ubiquitin-like protein ISG15 [K12159]
* D1Pas1 (110957): putative ATP-dependent RNA helicase Pl10 [K11594; EC 5.6.2.7]
* Atg5 (11793): autophagy protein 5 isoform 1 [K08339]
* Casp8 (12370): caspase-8 isoform 1 [K04398; EC 3.4.22.61]
* Chuk (12675): inhibitor of nuclear factor kappa-B kinase subunit alpha isoform 2 [K04467; EC 2.7.11.10]
* Ddx3x (13205): ATP-dependent RNA helicase DDX3X [K11594; EC 5.6.2.7]
* Fadd (14082): FAS-associated death domain protein [K02373]
* Cxcl10 (15945): C-X-C motif chemokine 10 precursor [K12671]
* Ifna1 (15962): interferon alpha-1 precursor [K05414]
* Ifna11 (15964): interferon alpha-11 precursor [K05414]
* Ifna2 (15965): interferon alpha-2 precursor [K05414]
* Ifna4 (15967): interferon alpha-4 precursor [K05414]
* Ifna5 (15968): interferon alpha-5 precursor [K05414]
* Ifna6 (15969): interferon alpha-6 precursor [K05414]
* Ifna7 (15970): interferon alpha-7 precursor [K05414]
* Ifna9 (15972): interferon alpha-9 precursor [K05414]
* Ifnab (15974): interferon alpha family, gene B precursor [K05414]
* Ifnb1 (15977): interferon beta precursor [K05415]
* Ikbkb (16150): inhibitor of nuclear factor kappa-B kinase subunit beta isoform 1 [K07209; EC 2.7.11.10]
* Ikbkg (16151): NF-kappa-B essential modulator isoform 1 [K07210]
* Il12a (16159): interleukin-12 subunit alpha isoform 2 precursor [K05406]
* Il12b (16160): interleukin-12 subunit beta precursor [K05425]
* Nfkb1 (18033): nuclear factor NF-kappa-B p105 subunit isoform 1 [K02580]
* Nfkbia (18035): NF-kappa-B inhibitor alpha [K04734]
* Nfkbib (18036): NF-kappa-B inhibitor beta [K02581]
* Mapk11 (19094): mitogen-activated protein kinase 11 [K04441; EC 2.7.11.24]
* Rela (19697): transcription factor p65 isoform 1 [K04735]
* Ripk1 (19766): receptor-interacting serine/threonine-protein kinase 1 [K02861; EC 2.7.11.1]
* Tank (21353): TRAF family member-associated NF-kappa-B activator isoform 3 [K12650]
* Trim25 (217069): E3 ubiquitin/ISG15 ligase TRIM25 [K10652; EC 2.3.2.27]
* Tnf (21926): tumor necrosis factor isoform 1 [K03156]
* Traf2 (22030): TNF receptor-associated factor 2 isoform b [K03173; EC 2.3.2.27]
* Traf3 (22031): TNF receptor-associated factor 3 isoform a [K03174]
* Traf6 (22034): TNF receptor-associated factor 6 [K03175; EC 2.3.2.27]
* Tkfc (225913): triokinase/FMN cyclase isoform 1 [K00863; EC 2.7.1.28, 2.7.1.29, 4.6.1.15]
* Mavs (228607): mitochondrial antiviral-signaling protein isoform 1 [K12648]
* Rigi (230073): antiviral innate immune response receptor RIG-I [K12646; EC 5.6.2.6]
* Ifna13 (230396): interferon alpha-13 precursor [K05414]
* Ifna16 (230398): interferon alpha 16 precursor [K05414]
* Ifne (230405): interferon epsilon precursor [K05442]
* Pin1 (23988): peptidyl-prolyl cis-trans isomerase NIMA-interacting 1 isoform 1 [K09578; EC 5.2.1.8]
* Pin1rt1 (241593): peptidylprolyl cis/trans isomerase, NIMA-interacting 1 [K09578; EC 5.2.1.8]
* Ifna15 (242517): interferon alpha 15 precursor [K05414]
* Ifna12 (242519): interferon alpha-12 precursor [K05414]
* Map3k1 (26401): mitogen-activated protein kinase kinase kinase 1 [K04416; EC 2.7.11.25]
* Map3k7 (26409): mitogen-activated protein kinase kinase kinase 7 isoform A [K04427; EC 2.7.11.25]
* Mapk10 (26414): mitogen-activated protein kinase 10 isoform 1 [K04440; EC 2.7.11.24]
* Mapk13 (26415): mitogen-activated protein kinase 13 [K04441; EC 2.7.11.24]
* Mapk14 (26416): mitogen-activated protein kinase 14 isoform 1 [K04441; EC 2.7.11.24]
* Mapk8 (26419): mitogen-activated protein kinase 8 isoform 1 [K04440; EC 2.7.11.24]
* Mapk9 (26420): mitogen-activated protein kinase 9 isoform beta2 [K04440; EC 2.7.11.24]
* Nlrx1 (270151): NLR family member X1 [K12653]
* Azi2 (27215): 5-azacytidine-induced protein 2 isoform a [K12651]
* Mapk12 (29857): mitogen-activated protein kinase 12 isoform 1 [K04441; EC 2.7.11.24]
* Ifnk (387510): interferon kappa precursor [K05441]
* Ifna14 (404549): interferon alpha 14 precursor [K05414]
* Trim80 (432613): tripartite motif protein 47-like [K10652; EC 2.3.2.27]
* Irf7 (54123): interferon regulatory factor 7 isoform 1 [K09447]
* Irf3 (54131): interferon regulatory factor 3 [K05411]
* Otud5 (54644): OTU domain-containing protein 5 isoform 2 [K12655; EC 3.4.19.12]
* Adar (56417): double-stranded RNA-specific adenosine deaminase isoform 3 [K12968; EC 3.5.4.37]
* Tbk1 (56480): serine/threonine-protein kinase TBK1 [K05410; EC 2.7.11.10]
* Ikbke (56489): inhibitor of nuclear factor kappa-B kinase subunit epsilon [K07211; EC 2.7.11.10]
* Sike1 (66641): suppressor of IKBKE 1 [K12656]
* Atg12 (67526): ubiquitin-like protein ATG12 [K08336]
* Rnf125 (67664): E3 ubiquitin-protein ligase RNF125 isoform 2 [K12170; EC 2.3.2.27]
* Ifih1 (71586): interferon-induced helicase C domain-containing protein 1 isoform 1 [K12647; EC 5.6.2.6]
* Tradd (71609): tumor necrosis factor receptor type 1-associated DEATH domain protein [K03171]
* Sting1 (72512): stimulator of interferon genes protein isoform 1 [K12654]
* Tbkbp1 (73174): TANK-binding kinase 1-binding protein 1 isoform 2 [K12652]
* Cyld (74256): ubiquitin carboxyl-terminal hydrolase CYLD isoform b [K08601; EC 3.4.19.12]
* Dhx58 (80861): ATP-dependent RNA helicase DHX58 [K12649; EC 5.6.2.6]
* Znfx1 (98999): NFX1-type zinc finger-containing protein 1 isoform a [K27391]

[Compounds on the reference map, across all species]
RNA

[Related pathways]
* MAPK signaling pathway; Ubiquitin mediated proteolysis; Apoptosis; JAK-STAT signaling pathway

[References]
* Yoneyama M et al. The RNA helicase RIG-I has an essential function in double-stranded RNA-induced innate antiviral responses. Nat Immunol 5:730-7 (2004) doi:10.1038/ni1087
* Takeuchi O and Akira S. MDA5/RIG-I and virus recognition. Curr Opin Immunol 20:17-22 (2008) doi:10.1016/j.coi.2008.01.002
* Yoneyama M and Fujita T. RNA recognition and signal transduction by RIG-I-like receptors. Immunol Rev 227:54-65 (2009) doi:10.1111/j.1600-065X.2008.00727.x
* Nakhaei P et al. RIG-I-like receptors: sensing and responding to RNA virus infection. Semin Immunol 21:215-22 (2009) doi:10.1016/j.smim.2009.05.001
* Moore CB and Ting JP. Regulation of mitochondrial antiviral signaling pathways. Immunity 28:735-9 (2008) doi:10.1016/j.immuni.2008.05.005
* Barral PM et al. Functions of the cytoplasmic RNA sensors RIG-I and MDA-5: key regulators of innate immunity. Pharmacol Ther 124:219-34 (2009) doi:10.1016/j.pharmthera.2009.06.012
* Schlee M et al. Approaching the RNA ligand for RIG-I? Immunol Rev 227:66-74 (2009) doi:10.1111/j.1600-065X.2008.00724.x
* Saito T and Gale M Jr. Differential recognition of double-stranded RNA by RIG-I-like receptors in antiviral immunity. J Exp Med 205:1523-7 (2008) doi:10.1084/jem.20081210
* Kawai T and Akira S. Toll-like receptor and RIG-I-like receptor signaling. Ann N Y Acad Sci 1143:1-20 (2008) doi:10.1196/annals.1443.020
* Michallet MC et al. TRADD protein is an essential component of the RIG-like helicase antiviral pathway. Immunity 28:651-61 (2008) doi:10.1016/j.immuni.2008.03.013
* Yoshida R et al. TRAF6 and MEKK1 play a pivotal role in the RIG-I-like helicase antiviral pathway. J Biol Chem 283:36211-20 (2008) doi:10.1074/jbc.M806576200
* Mikkelsen SS et al. RIG-I-mediated activation of p38 MAPK is essential for viral induction of interferon and activation of dendritic cells: dependence on TRAF2 and TAK1. J Biol Chem 284:10774-82 (2009) doi:10.1074/jbc.M807272200
* Liu G and Gack MU. Distinct and Orchestrated Functions of RNA Sensors in Innate Immunity. Immunity 53:26-42 (2020) doi:10.1016/j.immuni.2020.03.017
